EMBL GEMs Nitrosomonas communis Nm2: Nitrogen metabolism
Organism: Nitrosomonas communis Nm2
5 reactions and 3 genes.
The model file names no subsystems; reactions are grouped by the subsystem or pathway that their identifiers have in BiGG, VMH, KEGG or MetaCyc, so a group may be only a fragment of its pathway.

1. Allantoinase (ALLTN), EC 3.5.2.5
   Allantoin + H2O => Allantoate + H+  (cytosol)

2. GLYCL 2 (GLYCL_2), EC 2.1.2.10
   CO2 + 5,10-Methylenetetrahydrofolate + NADH + Ammonium => Glycine + NAD+ + 5,6,7,8-Tetrahydrofolate  (cytosol)
   Genes: WP_046850739.1

3. Carboxylic acid dissociation (H2CO3D)
   CO2 + H2O <=> Carbonic acid  (cytosol)
   Genes: WP_046850725.1

4. Nitrite Reductase (Menaquinole-8, periplasm) (NTRIR4pp)
   3 Menaquinol 8 [cytosol] + 2 H+ [periplasm] + Nitrite [periplasm] => 3 Menaquinone 8 [cytosol] + 2 H2O [periplasm] + Ammonium [periplasm]

5. Ureidoglycolate hydrolase (UGLYCH), EC 3.5.3.19
   2 H+ + H2O + (-)-Ureidoglycolate => CO2 + Glyoxylate + 2 Ammonium  (cytosol)
   Genes: WP_046849406.1